A KEGG organism pathway
Organism: Devosia oryziradicis (Prokaryotes > Bacteria > Alphaproteobacteria > Devosia)
The steps and any description are KEGG's general ones. This genome's genes are matched to them by orthology.

## Reaction sequence 1 (genes listed for only part of it)
1. Palmitoyl-CoA => trans-Hexadec-2-enoyl-CoA. Palmitoyl-CoA + FAD <=> trans-Hexadec-2-enoyl-CoA + FADH2 (R01279, EC 1.3.99.-). Catalysed by acyl-CoA dehydrogenase: JI749_05430.
2. trans-Hexadec-2-enoyl-CoA <=> (S)-3-Hydroxyhexadecanoyl-CoA. (S)-3-Hydroxyhexadecanoyl-CoA <=> trans-Hexadec-2-enoyl-CoA + H2O (R04738, EC 4.2.1.17). Catalysed by 3-hydroxyacyl-CoA dehydrogenase / enoyl-CoA hydratase / 3-hydroxybutyryl-CoA epimerase: JI749_05435.
3. (S)-3-Hydroxyhexadecanoyl-CoA <=> 3-Oxopalmitoyl-CoA. (S)-3-Hydroxyhexadecanoyl-CoA + NAD+ <=> 3-Oxopalmitoyl-CoA + NADH + H+ (R04737, EC 1.1.1.35). Catalysed by 3-hydroxyacyl-CoA dehydrogenase / enoyl-CoA hydratase / 3-hydroxybutyryl-CoA epimerase: JI749_05435.
4. 3-Oxopalmitoyl-CoA <=> Tetradecanoyl-CoA + Acetyl-CoA. Reaction R03991. No gene is listed for this step.
5. Tetradecanoyl-CoA => trans-Tetradec-2-enoyl-CoA. Tetradecanoyl-CoA + FAD <=> trans-Tetradec-2-enoyl-CoA + FADH2 (R03990, EC 1.3.99.-). Catalysed by acyl-CoA dehydrogenase: JI749_05430.
6. trans-Tetradec-2-enoyl-CoA <=> (S)-3-Hydroxytetradecanoyl-CoA. (S)-3-Hydroxytetradecanoyl-CoA <=> trans-Tetradec-2-enoyl-CoA + H2O (R04740, EC 4.2.1.17). Catalysed by 3-hydroxyacyl-CoA dehydrogenase / enoyl-CoA hydratase / 3-hydroxybutyryl-CoA epimerase: JI749_05435.
7. (S)-3-Hydroxytetradecanoyl-CoA <=> 3-Oxotetradecanoyl-CoA. (S)-3-Hydroxytetradecanoyl-CoA + NAD+ <=> 3-Oxotetradecanoyl-CoA + NADH (R04739, EC 1.1.1.35). Catalysed by 3-hydroxyacyl-CoA dehydrogenase / enoyl-CoA hydratase / 3-hydroxybutyryl-CoA epimerase: JI749_05435.
8. 3-Oxotetradecanoyl-CoA <=> Lauroyl-CoA + Acetyl-CoA. Reaction R03858. No gene is listed for this step.
9. Lauroyl-CoA => 2-trans-Dodecenoyl-CoA. Lauroyl-CoA + FAD <=> 2-trans-Dodecenoyl-CoA + FADH2 (R03857, EC 1.3.99.-). Catalysed by acyl-CoA dehydrogenase: JI749_05430.
10. 2-trans-Dodecenoyl-CoA <=> (S)-3-Hydroxydodecanoyl-CoA. (S)-3-Hydroxydodecanoyl-CoA <=> 2-trans-Dodecenoyl-CoA + H2O (R04170, EC 4.2.1.17). Catalysed by 3-hydroxyacyl-CoA dehydrogenase / enoyl-CoA hydratase / 3-hydroxybutyryl-CoA epimerase: JI749_05435.
11. (S)-3-Hydroxydodecanoyl-CoA <=> 3-Oxododecanoyl-CoA. (S)-3-Hydroxydodecanoyl-CoA + NAD+ <=> 3-Oxododecanoyl-CoA + NADH + H+ (R04741, EC 1.1.1.35). Catalysed by 3-hydroxyacyl-CoA dehydrogenase / enoyl-CoA hydratase / 3-hydroxybutyryl-CoA epimerase: JI749_05435.
12. 3-Oxododecanoyl-CoA <=> Decanoyl-CoA + Acetyl-CoA. Reaction R04742. No gene is listed for this step.
13. Decanoyl-CoA => trans-Dec-2-enoyl-CoA. Decanoyl-CoA + FAD <=> trans-Dec-2-enoyl-CoA + FADH2 (R04754, EC 1.3.99.-). Catalysed by acyl-CoA dehydrogenase: JI749_05430.
14. trans-Dec-2-enoyl-CoA <=> (S)-Hydroxydecanoyl-CoA. (S)-Hydroxydecanoyl-CoA <=> trans-Dec-2-enoyl-CoA + H2O (R04744, EC 4.2.1.17). Catalysed by 3-hydroxyacyl-CoA dehydrogenase / enoyl-CoA hydratase / 3-hydroxybutyryl-CoA epimerase: JI749_05435.
15. (S)-Hydroxydecanoyl-CoA <=> 3-Oxodecanoyl-CoA. Reaction R04743. No gene is listed for this step.
16. 3-Oxodecanoyl-CoA <=> Octanoyl-CoA + Acetyl-CoA. Reaction R03778. No gene is listed for this step.
17. Octanoyl-CoA => trans-Oct-2-enoyl-CoA. Octanoyl-CoA + FAD <=> trans-Oct-2-enoyl-CoA + FADH2 (R03777, EC 1.3.99.-). Catalysed by acyl-CoA dehydrogenase: JI749_05430.
18. trans-Oct-2-enoyl-CoA <=> (S)-3-Hydroxyoctanoyl-CoA. (S)-3-Hydroxyoctanoyl-CoA <=> trans-Oct-2-enoyl-CoA + H2O (R04746, EC 4.2.1.17). Catalysed by 3-hydroxyacyl-CoA dehydrogenase / enoyl-CoA hydratase / 3-hydroxybutyryl-CoA epimerase: JI749_05435.
19. (S)-3-Hydroxyoctanoyl-CoA <=> 3-Oxooctanoyl-CoA. (S)-3-Hydroxyoctanoyl-CoA + NAD+ <=> 3-Oxooctanoyl-CoA + NADH + H+ (R04745, EC 1.1.1.35). Catalysed by 3-hydroxyacyl-CoA dehydrogenase / enoyl-CoA hydratase / 3-hydroxybutyryl-CoA epimerase: JI749_05435.
20. 3-Oxooctanoyl-CoA <=> Hexanoyl-CoA + Acetyl-CoA. Reaction R04747. No gene is listed for this step.
21. Hexanoyl-CoA => trans-Hex-2-enoyl-CoA. Hexanoyl-CoA + FAD <=> trans-Hex-2-enoyl-CoA + FADH2 (R04751, EC 1.3.99.-). Catalysed by acyl-CoA dehydrogenase: JI749_05430.
22. trans-Hex-2-enoyl-CoA <=> (S)-Hydroxyhexanoyl-CoA. (S)-Hydroxyhexanoyl-CoA <=> trans-Hex-2-enoyl-CoA + H2O (R04749, EC 4.2.1.17). Catalysed by 3-hydroxyacyl-CoA dehydrogenase / enoyl-CoA hydratase / 3-hydroxybutyryl-CoA epimerase: JI749_05435.
23. (S)-Hydroxyhexanoyl-CoA <=> 3-Oxohexanoyl-CoA. (S)-Hydroxyhexanoyl-CoA + NAD+ <=> 3-Oxohexanoyl-CoA + NADH + H+ (R04748, EC 1.1.1.35). Catalysed by 3-hydroxyacyl-CoA dehydrogenase / enoyl-CoA hydratase / 3-hydroxybutyryl-CoA epimerase: JI749_05435.
24. 3-Oxohexanoyl-CoA <=> Butanoyl-CoA + Acetyl-CoA. Acetyl-CoA + Butanoyl-CoA <=> CoA + 3-Oxohexanoyl-CoA (R01177, EC 2.3.1.9). Catalysed by acetyl-CoA C-acetyltransferase: JI749_05440, JI749_05645.
25. Butanoyl-CoA => Crotonoyl-CoA. Butanoyl-CoA + FAD <=> FADH2 + Crotonoyl-CoA (R01175, EC 1.3.99.-). Catalysed by acyl-CoA dehydrogenase: JI749_05430.
26. Crotonoyl-CoA <=> (S)-3-Hydroxybutanoyl-CoA. (S)-3-Hydroxybutanoyl-CoA <=> Crotonoyl-CoA + H2O (R03026, EC 4.2.1.17). Catalysed by 3-hydroxyacyl-CoA dehydrogenase / enoyl-CoA hydratase / 3-hydroxybutyryl-CoA epimerase: JI749_05435.
27. (S)-3-Hydroxybutanoyl-CoA <=> Acetoacetyl-CoA. (S)-3-Hydroxybutanoyl-CoA + NAD+ <=> Acetoacetyl-CoA + NADH + H+ (R01975, EC 1.1.1.35). Catalysed by 3-hydroxyacyl-CoA dehydrogenase / enoyl-CoA hydratase / 3-hydroxybutyryl-CoA epimerase: JI749_05435.
28. Acetoacetyl-CoA <=> Acetyl-CoA. 2 Acetyl-CoA <=> CoA + Acetoacetyl-CoA (R00238, EC 2.3.1.9). Catalysed by acetyl-CoA C-acetyltransferase: JI749_05440, JI749_05645.

## Further reactions
Hexadecanoic acid <=> Palmitoyl-CoA. ATP + Hexadecanoic acid + CoA <=> AMP + Palmitoyl-CoA + Diphosphate (R01280, EC 6.2.1.3). Catalysed by long-chain-fatty-acid---CoA ligase: JI749_05425.
(S)-3-Hydroxybutanoyl-CoA <=> (R)-3-Hydroxybutanoyl-CoA (R03276, EC 5.1.2.3). Catalysed by 3-hydroxyacyl-CoA dehydrogenase / enoyl-CoA hydratase / 3-hydroxybutyryl-CoA epimerase: JI749_05435.
Primary alcohol <=> Aldehyde. Primary alcohol + NAD+ <=> Aldehyde + NADH + H+ (R00623, EC 1.1.1.1). Catalysed by alcohol dehydrogenase: JI749_10250; S-(hydroxymethyl)glutathione dehydrogenase / alcohol dehydrogenase: JI749_10530.
Aldehyde <=> Fatty acid. Aldehyde + NAD+ + H2O <=> Fatty acid + NADH + H+ (R00631, EC 1.2.1.3). Catalysed by aldehyde dehydrogenase (NAD+): JI749_00110.

The pathway described above: Fatty acid degradation - Devosia oryziradicis
KEGG pathway doy00071
Class: Metabolism > Lipid metabolism

## Modules complete in this genome
beta-Oxidation, acyl-CoA synthesis (M00086)
